L-arginine degradation via ADI pathway in Erysipelothrix piscisicarius

Class: Amino-acid degradation. Proteins placed by automatic annotation (unreviewed entries).

Sub-pathway: carbamoyl phosphate from L-arginine
Step 1 of 2: arginine deiminase (EC 3.5.3.6). Genes: arcA (EEI45_06170, A0A3S8RN64)
  L-arginine + H2O = L-citrulline + NH4(+) [RHEA:19597]
